Glycerol degradation via glycerol kinase pathway in Tieghemostelium lacteum

Class: Polyol metabolism. Proteins placed by automatic annotation (unreviewed entries).

Sub-pathway: sn-glycerol 3-phosphate from glycerol
Step 1 of 1: glycerol kinase (EC 2.7.1.30). Genes: DLAC_00569 (A0A152AA27)
  glycerol + ATP = sn-glycerol 3-phosphate + ADP + H(+) [RHEA:21644]

Not placed at a step:
Other members. Genes: DLAC_02030 (A0A152A501)
